L-valine biosynthesis in Mariniflexile fucanivorans

Class: Amino-acid biosynthesis. Proteins placed by automatic annotation (unreviewed entries).

Sub-pathway: L-valine from pyruvate
Step 1 of 4: acetolactate synthase (EC 2.2.1.6). Genes: EV196_105171 (A0A4R1RHI3), EV196_105172 (A0A4R1RIN6)
  2 pyruvate + H(+) = (2S)-2-acetolactate + CO2 [RHEA:25249]
Step 2 of 4: ketol-acid reductoisomerase (NADP(+)) (EC 1.1.1.86); ketol-acid reductoisomerase [NAD(P)(+)] (EC 1.1.1.383). Genes: ilvC (EV196_105170, A0A4R1RIB4)
  (2R)-2,3-dihydroxy-3-methylbutanoate + NADP(+) = (2S)-2-acetolactate + NADPH + H(+) [RHEA:22068]
  (2R,3R)-2,3-dihydroxy-3-methylpentanoate + NADP(+) = (S)-2-ethyl-2-hydroxy-3-oxobutanoate + NADPH + H(+) [RHEA:13493]
Step 3 of 4: dihydroxy-acid dehydratase (EC 4.2.1.9). Genes: ilvD (EV196_105282, A0A4V2QDU2)
  (2R)-2,3-dihydroxy-3-methylbutanoate = 3-methyl-2-oxobutanoate + H2O [RHEA:24809]
  (2R,3R)-2,3-dihydroxy-3-methylpentanoate = (S)-3-methyl-2-oxopentanoate + H2O [RHEA:27694]
Step 3 of 4: dihydroxy-acid dehydratase (EC 4.2.1.9). Genes: ilvD (EV196_105173, A0A4R1RHH1)
  (2R,3R)-2,3-dihydroxy-3-methylpentanoate = (S)-3-methyl-2-oxopentanoate + H2O [RHEA:27694]
  (2R)-2,3-dihydroxy-3-methylbutanoate = 3-methyl-2-oxobutanoate + H2O [RHEA:24809]
Step 4 of 4: branched-chain-amino-acid transaminase (EC 2.6.1.42). Genes: EV196_104150 (A0A4R1RJZ9)
  L-valine + 2-oxoglutarate = 3-methyl-2-oxobutanoate + L-glutamate [RHEA:24813]
  L-leucine + 2-oxoglutarate = 4-methyl-2-oxopentanoate + L-glutamate [RHEA:18321]
  L-isoleucine + 2-oxoglutarate = (S)-3-methyl-2-oxopentanoate + L-glutamate [RHEA:24801]
